Pathway: Other glycan degradation - Leifsonia xyli subsp. xyli CTCB07
KEGG pathway lxx00511
Organism: Leifsonia xyli subsp. xyli CTCB07 (Prokaryotes > Bacteria > Actinomycetota > Leifsonia)
Derived from the reference map by orthology, which does not show that the pathway is active here.
Class: Metabolism > Glycan biosynthesis and metabolism

Genes:
Lxx18650: beta-N-acetylhexosaminidase [K12373; EC 3.2.1.52]
